# Thiamine metabolism - Gasterosteus aculeatus (three-spined stickleback)
KEGG pathway gat00730
Organism: Gasterosteus aculeatus (three-spined stickleback) (Eukaryotes > Animals > Fishes > other Teleostei)
Projected from a reference pathway through KEGG orthologs, so not all of it need apply to this organism.
Class: Metabolism > Metabolism of cofactors and vitamins

Reactions:
* Thiamin monophosphate => Thiamine. Thiamin monophosphate + H2O <=> Thiamine + Orthophosphate (R02135, EC 3.1.3.1, 3.1.3.2). Catalysed by alkaline phosphatase: alp3 (120819089), alpi.2 (120824195), alpi.1 (120824403), alpl (120835691); low molecular weight phosphotyrosine protein phosphatase: acp1 (120807905).
* Thiamine => Thiamin diphosphate. ATP + Thiamine <=> AMP + Thiamin diphosphate (R00619, EC 2.7.6.2). Catalysed by thiamine pyrophosphokinase: tpk1 (120811543).
* Thiamin diphosphate => Thiamin monophosphate. Thiamin diphosphate + H2O <=> Thiamin monophosphate + Orthophosphate (R00615, EC 3.6.1.15). Catalysed by nucleoside-triphosphatase: ntpcr (120820475).
* Thiamin triphosphate => Thiamin diphosphate. Thiamin triphosphate + H2O <=> Thiamin diphosphate + Orthophosphate (R00618, EC 3.6.1.28). Catalysed by thiamine-triphosphatase: thtpa (120811686).
* Thiamin diphosphate => Thiamin triphosphate. Thiamin diphosphate + ADP <=> Thiamin triphosphate + AMP (R11319, EC 2.7.4.3). Catalysed by adenylate kinase: ak7a (120808225), ak5 (120816592), ak4 (120824021), ak2 (120826171), ak1 (120831597), ak7b (120832972).
* [Enzyme]-cysteine + L-Cysteine => [Enzyme]-S-sulfanylcysteine. [Enzyme]-cysteine + L-Cysteine <=> [Enzyme]-S-sulfanylcysteine + L-Alanine (R07460, EC 2.8.1.7). Catalysed by cysteine desulfurase: nfs1 (120835383).
